A KEGG organism pathway
Organism: Pongo abelii (Sumatran orangutan) (Eukaryotes > Animals > Mammals > Primates)
The steps and any description are KEGG's general ones. This genome's genes are matched to them by orthology.

## Interactions and regulation (reference wiring, genes placed by orthology)
- Key: -> activation, -| inhibition, => induced expression, =| repressed expression, --- binding, -+- dissociation, ..> indirect effect, -/- lost interaction, ... state change.
- TLR5 -> NFKB1/RELA
- NFKB1/RELA => TNF
- TLR2 -> NFKB1/RELA
- TLR4 -> NFKB1/RELA
- IFNG -> IFNGR1/IFNGR2
- IFNGR1/IFNGR2 -> STAT1
- STAT1 => TBX21
- TBX21 -| IL4; IL5 (expression)
- TBX21 => IL12RB2
- IL12RB2 -> STAT4
- IL12RB2 => IL18R1/IL18RAP (indirect effect)
- STAT4 => IL2
- IL18R1/IL18RAP -> JUN; NFKB1/RELA (indirect effect)
- JUN => IFNG
- NFKB1/RELA => IFNG
- IL18 -> IL18R1/IL18RAP
- NFKB1/RELA => IL12A/IL12B
- IL12A/IL12B -> IL12RB2; IL12RB1
- IL12RB1 -> STAT4
- IL12RB1 => IL18R1/IL18RAP (indirect effect)
- 100438181 [MHC2] group (100438181 [MHC2], 100442225 [MHC2], 100442586 [MHC2], 100442956 [MHC2], POAB-DQA1, 100443682 [MHC2], 100443747 [MHC2], 100444477 [MHC2], 100448112 [MHC2], 100448477 [MHC2], 100449199 [MHC2], 100452885 [MHC2], 100453254 [MHC2], 100456477 [MHC2], 100456830 [MHC2], POAB-DQB1, 100458290 [MHC2], 100460187 [MHC2]) -> 112128523 [TRBV]
- TGFB1/TGFB2/TGFB3 -> SMAD2/SMAD3 (indirect effect)
- IL6 -> STAT3 (indirect effect)
- STAT3 => IL21
- IL21 -> IL21R
- IL21R -> STAT3
- STAT3 -> IL23R (indirect effect)
- IL23R -> STAT3
- STAT3 => RORC; RORA
- RORA => IL17A/IL17F; IL22
- RORC => IL17A/IL17F; IL22
- FOXP3 -| RORC
- IL23A -> IL23R; IL12RB1
- IL12RB1 -> STAT3
- IL4 -> IL4R; IL2RG
- IL2RG -> STAT6
- STAT6 => GATA3; IL10
- GATA3 => IL4 (indirect effect)
- GATA3 => IL5; IL13
- GATA3 -| IFNG (indirect effect)
- IL4R -> STAT6
- MAF => IL4
- NFATC1 => IL4
- TGFB1/TGFB2/TGFB3 -> FOXP3 (indirect effect)

## Genes
- NFKB1 (100461595): nuclear factor NF-kappa-B p105 subunit isoform X3 [K02580]
- TNF (100447558): tumor necrosis factor [K03156]
- IL1A (100454009): interleukin-1 alpha [K04383]
- NFATC1 (100436209): nuclear factor of activated T-cells, cytoplasmic 1 isoform X1 [K04446]
- JUN (100450292): transcription factor Jun [K04448]
- SMAD2 (100173357): mothers against decapentaplegic homolog 2 [K04500]
- SMAD3 (100448249): mothers against decapentaplegic homolog 3 isoform X1 [K04500, K23605]
- IL1B (100454379): interleukin-1 beta [K04519]
- IFNG (100444043): interferon gamma [K04687]
- STAT3 (100171541): signal transducer and activator of transcription 3 [K04692]
- RELA (100456049): transcription factor p65 isoform X1 [K04735]
- IL12RB1 (100435478): interleukin-12 receptor subunit beta-1 isoform X1 [K05063]
- IL12RB2 (100456779): interleukin-12 receptor subunit beta-2 isoform X1 [K05064]
- IL23R (100458963): interleukin-23 receptor [K05065]
- IL2RG (100454903): cytokine receptor common subunit gamma isoform X1 [K05070]
- IL4R (100449812): interleukin-4 receptor subunit alpha isoform X1 [K05071]
- IL21R (100450175): interleukin-21 receptor isoform X2 [K05075]
- IFNGR1 (100171593): interferon gamma receptor 1 precursor [K05132]
- IFNGR2 (100442383): interferon gamma receptor 2 [K05133]
- IL18R1 (100442607): interleukin-18 receptor 1 isoform X1 [K05173]
- IL18RAP (100442977): interleukin-18 receptor accessory protein [K05174]
- IL6 (100453941): interleukin-6 isoform X2 [K05405]
- IL12A (100444807): interleukin-12 subunit alpha [K05406]
- IL12B (100435254): interleukin-12 subunit beta isoform X1 [K05425]
- IL23A (100452384): interleukin-23 subunit alpha [K05426]
- IL5 (100450694): interleukin-5 [K05428]
- IL2 (100455248): interleukin-2 [K05429]
- IL4 (100451705): interleukin-4 isoform X1 [K05430]
- IL21 (100455621): interleukin-21 [K05434]
- IL13 (100451066): interleukin-13 isoform X1 [K05435]
- IL10 (100446386): interleukin-10 [K05443]
- IL22 (100444770): interleukin-22 [K05445]
- IL18 (100433564): interleukin-18 isoform X1 [K05482]
- IL17A (100443263): interleukin-17A [K05489]
- IL17F (100443628): interleukin-17F [K05494]
- 100438181: HLA class II histocompatibility antigen, DP alpha 1 chain [K06752]
- 100442225: HLA class II histocompatibility antigen, DRB1-4 beta chain isoform X1 [K06752]
- 100442586: HLA class II histocompatibility antigen, DQ beta 2 chain isoform X1 [K06752]
- 100442956: HLA class II histocompatibility antigen, DQ alpha 2 chain [K06752]
- POAB-DQA1 (100443317): HLA class II histocompatibility antigen, DQ alpha 2 chain [K06752]
- 100443682: HLA class II histocompatibility antigen, DO beta chain [K06752]
- 100443747: HLA class II histocompatibility antigen, DRB1-9 beta chain isoform X1 [K06752]
- 100444477: HLA class II histocompatibility antigen, DP beta 1 chain isoform X1 [K06752]
- 100448112: HLA class II histocompatibility antigen, DM alpha chain isoform X1 [K06752]
- 100448477: HLA class II histocompatibility antigen, DM beta chain [K06752]
- 100449199: LOW QUALITY PROTEIN: RLA class II histocompatibility antigen, DP alpha-1 chain-like [K06752]
- 100452885: MHC class II antigen [K06752]
- 100453254: HLA class II histocompatibility antigen, DRB1-11 beta chain isoform X1 [K06752]
- 100456477: HLA class II histocompatibility antigen, DR beta 5 chain isoform X1 [K06752]
- 100456830: HLA class II histocompatibility antigen, DR beta 4 chain-like [K06752]
- POAB-DQB1 (100457574): HLA class II histocompatibility antigen, DQ beta 1 chain isoform X3 [K06752]
- 100458290: HLA class II histocompatibility antigen, DO alpha chain [K06752]
- 100460187: HLA class II histocompatibility antigen, DR alpha chain [K06752]
- RORA (100445142): RAR-related orphan receptor alpha [K08532]
- RORC (100172603): RAR-related orphan receptor gamma [K08534]
- MAF (112129352): transcription factor Maf [K09035]
- TLR2 (100456464): toll-like receptor 2 [K10159]
- TLR4 (100457237): toll-like receptor 4 [K10160]
- FOXP3 (100432872): forkhead box P3 [K10163]
- NOD2 (100440517): nucleotide-binding oligomerization domain-containing protein 2 [K10165]
- TBX21 (100440593): T-box protein 21 [K10166]
- TLR5 (100448609): toll-like receptor 5 [K10168]
- 112128523: T-cell receptor beta chain V region [K10785]
- STAT1 (100173683): signal transducer and activator of transcription 1-alpha/beta [K11220]
- STAT4 (100436344): signal transducer and activator of transcription 4 [K11222]
- STAT4 (129054459): signal transducer and activator of transcription 4 [K11222]
- STAT6 (100173709): signal transducer and activator of transcription 6 [K11225]
- TGFB1 (100459982): transforming growth factor beta-1 proprotein isoform X2 [K13375]
- TGFB2 (100461291): transforming growth factor beta-2 proprotein isoform X1 [K13376]
- TGFB3 (100433208): transforming growth factor beta-3 proprotein [K13377]
- GATA3 (100449307): GATA-binding protein 3 [K17895]

Name of this pathway: Inflammatory bowel disease - Pongo abelii (Sumatran orangutan)
KEGG pathway pon05321
Class: Human Diseases > Immune disease
